# RNA biosynthesis > RNA polymerase II-dependent transcription > transcription initiation > TFIIe basal transcription factor heterodimer > subunit alpha

Organism: Digitaria exilis
Source: MapMan bin assignment (PLAZA 5.0)

Genes assigned to this bin (5):
- Dexi9A01G0024250
- Dexi9B01G0023890
- Dexi9B01G0023880
- Dexi9B01G0023870
- Dexi9A01G0024270

Identifier: 15.3.3.3.1
Parent bin: RNA biosynthesis > RNA polymerase II-dependent transcription > transcription initiation > TFIIe basal transcription factor heterodimer
